Fructose and mannose metabolism in Candidatus Nitrosopumilus sp. AR2
Subsystem of Path2Models BMID000000142606, a genome-scale metabolic model of Candidatus Nitrosopumilus sp. AR2. It holds 11 reactions and 7 genes.
The model assigns no subsystems; reactions are grouped by the KEGG pathway of their KEGG reaction, so a group may be only a fragment of its pathway. Arrows are two-way because the pipeline did not curate directions.

- D-fructofuranose 1,6-bisphosphate(4-) ⇌ D-glyceraldehyde 3-phosphate + glycerone phosphate in the intracellular. D-fructose-1,6-bisphosphate D-glyceraldehyde-3-phosphate-lyase (glycerone-phosphate-forming) (EC 4.1.2.13), encoded by NSED_RS02860 or fbp. KEGG R01068, R01070.
- glycerone phosphate ⇌ D-glyceraldehyde 3-phosphate in the intracellular. D-glyceraldehyde-3-phosphate aldose-ketose-isomerase (EC 5.3.1.1), encoded by tpiA. KEGG R01015.
- D-glyceraldehyde + glycerone phosphate ⇌ D-fructofuranose 1-phosphate(2-) in the intracellular. D-Fructose 1-phosphate D-glyceraldehyde-3-phosphate-lyase (EC 4.1.2.13), encoded by NSED_RS02860 or fbp. KEGG R02568.
- H2O + D-fructofuranose 1,6-bisphosphate(4-) ⇌ beta-D-fructofuranose 6-phosphate(2-) + phosphate in the intracellular. D-Fructose-1,6-bisphosphate 1-phosphohydrolase (EC 3.1.3.11), encoded by fbp. KEGG R00762, R04780.
- H(+) + ADP + beta-D-fructofuranose 6-phosphate(2-) ⇌ beta-D-fructofuranose + ATP in the intracellular. ATP:D-fructose 6-phosphotransferase (EC 2.7.1.1, 2.7.1.4), encoded by NSED_RS00635. KEGG R00760, R00867.
- beta-D-fructofuranose 6-phosphate(2-) ⇌ D-mannopyranose 6-phosphate(2-) in the intracellular. D-mannose-6-phosphate aldose-ketose-isomerase (EC 5.3.1.8), encoded by NSED_RS00500. KEGG R00772, R01819.
- alpha-D-mannose 1-phosphate(2-) ⇌ D-mannopyranose 6-phosphate(2-) in the intracellular. D-mannose 6-phosphate 1,6-phosphomutase (EC 5.4.2.8), encoded by glmM. KEGG R01818.
- H(+) + D-fructofuranose 1,6-bisphosphate(4-) + ADP ⇌ ATP + beta-D-fructofuranose 6-phosphate(2-) in the intracellular. ATP:D-fructose-6-phosphate 1-phosphotransferase (EC 2.7.1.11), encoded by fbp. KEGG R00756, R04779.
- H(+) + D-fructofuranose 1,6-bisphosphate(4-) + phosphate ⇌ diphosphate(3-) + beta-D-fructofuranose 6-phosphate(2-) in the intracellular. diphosphate:D-fructose-6-phosphate 1-phosphotransferase (EC 2.7.1.90), encoded by fbp. KEGG R00764, R02073.
- H(+) + GTP + alpha-D-mannose 1-phosphate(2-) ⇌ diphosphate(3-) + GDP-alpha-D-mannose in the intracellular. GTP:alpha-D-mannose-1-phosphate guanylyltransferase (EC 2.7.7.13), encoded by NSED_RS02790. KEGG R00885.
- H(+) + GDP-alpha-D-mannose + phosphate ⇌ H(+) + GDP(2-) + alpha-D-mannose 1-phosphate(2-) in the intracellular. GDP:D-mannose-1-phosphate guanylyltransferase (EC 2.7.7.22), encoded by NSED_RS02790. KEGG R00883.